Peptidyl-diphthamide biosynthesis in Halococcus morrhuae DSM 1307

Class: Protein modification. Proteins placed by automatic annotation (unreviewed entries).

Member: diphthine synthase (EC 2.1.1.98). Genes: dphB (C448_07507, M0MMJ6)
  2-[(3S)-amino-3-carboxypropyl]-L-histidyl-[translation elongation factor 2] + 3 S-adenosyl-L-methionine = diphthine-[translation elongation factor 2] + 3 S-adenosyl-L-homocysteine + 3 H(+) [RHEA:36415]
Member: 2-(3-amino-3-carboxypropyl)histidine synthase (EC 2.5.1.108). Genes: C448_14218 (M0M6U4)
  L-histidyl-[translation elongation factor 2] + S-adenosyl-L-methionine = 2-[(3S)-amino-3-carboxypropyl]-L-histidyl-[translation elongation factor 2] + S-methyl-5'-thioadenosine + H(+) [RHEA:36783]
